Heme O biosynthesis in Pannonibacter phragmitetus

Class: Porphyrin-containing compound metabolism. Proteins placed by automatic annotation (unreviewed entries).

Sub-pathway: heme O from protoheme
Step 1 of 1: heme o synthase (EC 2.5.1.141). Genes: ctaB (APZ00_01100, A0A0L0J3C0)
  heme b + (2E,6E)-farnesyl diphosphate + H2O = Fe(II)-heme o + diphosphate [RHEA:28070]
